Protein homeostasis > proteolysis > metallopeptidase activities > M48 families > zinc metalloprotease (STE24)
Durio zibethinus, MapMan bin assignment (PLAZA 5.0)

Identifier: 19.4.5.5.2
Parent bin: Protein homeostasis > proteolysis > metallopeptidase activities > M48 families

Genes assigned to this bin (2):
- Duzib133G1387
- Duzib138G0396
